Type IVB secretion/DNA transfer system in Hydrogenobacter thermophilus TK-6

Genome GCF_000164905.1 (Aquificota); 1 of 7 orthologous groups present.

- DotG, Type IVB secretion/DNA transfer system protein DotG/IcmE, contains pentapeptide repeats (COG1357): HYDTH_RS05485 (WP_012963729.1, 192 aa)
Not found in this genome: DotC (COG6034), DotD (COG6035), DotE (COG6036), DotF (COG6037), DotH (COG6038), DotN (COG6039)
